Amino acid metabolism > degradation > gamma-aminobutyrate (GABA)
Digitaria exilis, MapMan bin assignment (PLAZA 5.0)

Identifier: 4.2.2
Parent bin: Amino acid metabolism > degradation
Child terms with annotated genes: Amino acid metabolism > degradation > gamma-aminobutyrate (GABA) > gamma-aminobutyric acid pyruvate transaminase (4); Amino acid metabolism > degradation > gamma-aminobutyrate (GABA) > succinate formation (2); Amino acid metabolism > degradation > gamma-aminobutyrate (GABA) > gamma-hydroxybutyrate formation (3)

Amino acid metabolism > degradation > gamma-aminobutyrate (GABA) > gamma-aminobutyric acid pyruvate transaminase (4):
- Dexi6A01G0007440
- Dexi7A01G0018690
- Dexi7B01G0019460
- DexiUA01G0017920

Amino acid metabolism > degradation > gamma-aminobutyrate (GABA) > succinate formation (2):
Dexi1A01G0005930 Dexi1B01G0005620

Amino acid metabolism > degradation > gamma-aminobutyrate (GABA) > gamma-hydroxybutyrate formation (3):
- Dexi1A01G0017480
- Dexi1B01G0016340
- Dexi5A01G0017910
